1-deoxy-D-xylulose 5-phosphate biosynthesis in Hymenobacter coccineus

Class: Metabolic intermediate biosynthesis. Proteins placed by automatic annotation (unreviewed entries).

Sub-pathway: 1-deoxy-D-xylulose 5-phosphate from D-glyceraldehyde 3-phosphate and pyruvate
Step 1 of 1: 1-deoxy-D-xylulose-5-phosphate synthase (EC 2.2.1.7). Genes: dxs (BEN49_18170, A0A1G1TLX4)
  D-glyceraldehyde 3-phosphate + pyruvate + H(+) = 1-deoxy-D-xylulose 5-phosphate + CO2 [RHEA:12605]
